AGORA2 Erysipelatoclostridium ramosum ERR171271: Glycerophospholipid metabolism (part 1 of 2)
Organism: Erysipelatoclostridium ramosum ERR171271
166 reactions and 22 genes.

1. 14-methyl-hexa-decanoyl-ACP[acyl-carrier-protein] transferase (AIHPDCOATA), EC 2.3.1.180
   14-methyl-hexa-decanoyl-ACP + Coenzyme A <=> acyl carrier protein + fa12coa,Anteiso-C17:0 CoA Anteisoheptadecanoyl-CoA  (cytosol)
   Genes: ERR171271.contigs.RAST.CDS.1110

2. 2-methylbutanoyl-CoA[acyl-carrier-protein] transferase (2MBCOATA), EC 2.3.1.180
   2-methylbutanoyl-CoA(4-) + acyl carrier protein <=> 2-methylbutanoyl-ACP,2-methylbutyryl-ACP + Coenzyme A  (cytosol)
   Genes: ERR171271.contigs.RAST.CDS.1110

3. 12-methyl-tetra-decanoyl-ACP[acyl-carrier-protein] transferase (AIPDCOATA), EC 2.3.1.180
   12-methyl-tetra-decanoyl-ACP + Coenzyme A <=> acyl carrier protein + fa4coa,Anteiso-C15:0 CoA Anteisopentadecanoyl-CoA  (cytosol)
   Genes: ERR171271.contigs.RAST.CDS.1110

4. 2-methylpropionyl-CoA[acyl-carrier-protein] transferase (IBCOATA), EC 2.3.1.180
   acyl carrier protein + isobutyryl-CoA(4-) <=> 2-methylpropionyl-ACP,isobutyryl-ACP + Coenzyme A  (cytosol)
   Genes: ERR171271.contigs.RAST.CDS.1110

5. 14-methyl-pentadecanoyl-ACP[acyl-carrier-protein] transferase (IHDCOATA), EC 2.3.1.180
   14-methyl-pentadecanoyl-ACP + Coenzyme A <=> acyl carrier protein + fa6coa,Iso-C16:0 CoA Isohexadecanoyl-CoA  (cytosol)
   Genes: ERR171271.contigs.RAST.CDS.1110

6. 15-methyl-hexa-decanoyl-ACP[acyl-carrier-protein] transferase (IHPDCOATA), EC 2.3.1.180
   15-methyl-hexa-decanoyl-ACP + Coenzyme A <=> acyl carrier protein + fa11coa, Iso-C17:0 CoA Isoheptadecanoyl-CoA  (cytosol)
   Genes: ERR171271.contigs.RAST.CDS.1110

7. 13-methyl-tetra-decanoyl-ACP[acyl-carrier-protein] transferase (IPDCOATA), EC 2.3.1.180
   13-methyl-tetra-decanoyl-ACP + Coenzyme A <=> acyl carrier protein + fa3coa,Iso-C15:0 CoA Isopentadecanoyl-CoA  (cytosol)
   Genes: ERR171271.contigs.RAST.CDS.1110

8. 12-methyl-tridecanoyl-ACP[acyl-carrier-protein] transferase (ITDCOATA), EC 2.3.1.180
   12-methyl-tridecanoyl-ACP + Coenzyme A <=> acyl carrier protein + fa1coa,Iso-C14:0 CoA Isotetradecanoyl-CoA  (cytosol)
   Genes: ERR171271.contigs.RAST.CDS.1110

9. 3-methylbutanoyl-CoA[acyl-carrier-protein] transferase (IVCOATA), EC 2.3.1.180
   acyl carrier protein + Isovaleryl-CoA <=> 3-methylbutanoyl-ACP,isovaleryl-ACP + Coenzyme A  (cytosol)
   Genes: ERR171271.contigs.RAST.CDS.1110

10. hexadecanoyl-ACP[acyl-carrier-protein] transferase (PMTCOATA), EC 2.3.1.180
   Coenzyme A + Palmitoyl-ACP (n-C16:0ACP) <=> acyl carrier protein + Palmitoyl-CoA (n-C16:0CoA)  (cytosol)
   Genes: ERR171271.contigs.RAST.CDS.1110

11. stearyl-ACP[acyl-carrier-protein] transferase (STCOATA), EC 2.3.1.180
   Coenzyme A + Octadecanoyl-ACP (n-C18:0ACP) <=> acyl carrier protein + Stearoyl-CoA (n-C18:0CoA)  (cytosol)
   Genes: ERR171271.contigs.RAST.CDS.1110

12. tetradecanoyl-ACP[acyl-carrier-protein] transferase (TDCOATA), EC 2.3.1.180
   Coenzyme A + Myristoyl-ACP (n-C14:0ACP) <=> acyl carrier protein + Tetradecanoyl-CoA (n-C14:0CoA)  (cytosol)
   Genes: ERR171271.contigs.RAST.CDS.1110

13. myristoyl-1-acylglycerol-3-phosphate O-acyltransferase (ACOAAGPAT140), EC 2.3.1.51
   1-tetradecanoyl-sn-glycerol 3-phosphate + Tetradecanoyl-CoA (n-C14:0CoA) => Coenzyme A + 1,2-ditetradecanoyl-sn-glycerol 3-phosphate  (cytosol)
   Genes: ERR171271.contigs.RAST.CDS.1978

14. CDP-diacylglycerol synthetase (n-C14:0) (DASYN140), EC 2.7.7.41
   CTP + proton + 1,2-ditetradecanoyl-sn-glycerol 3-phosphate => CDP-1,2-ditetradecanoylglycerol + Diphosphate  (cytosol)
   Genes: ERR171271.contigs.RAST.CDS.954

15. Phosphatidylglycerol synthase (n-C14:0) (PGSA140), EC 2.7.8.5
   CDP-1,2-ditetradecanoylglycerol + Glycerol 3-phosphate => CMP + proton + Phosphatidylglycerophosphate (ditetradecanoyl, n-C14:0)  (cytosol)
   Genes: ERR171271.contigs.RAST.CDS.3223 or ERR171271.contigs.RAST.CDS.1911

16. phosphatidylglycerol phosphate phosphatase (n-C14:0) (PGPP140), EC 3.1.3.27
   Water + Phosphatidylglycerophosphate (ditetradecanoyl, n-C14:0) => Phosphatidylglycerol (ditetradecanoyl, n-C14:0) + hydrogenphosphate  (cytosol)
   Genes: ERR171271.contigs.RAST.CDS.1182 or ERR171271.contigs.RAST.CDS.3086

17. myristoyl-cardiolipin synthase (CLPNS140), EC 2.7.8.-
   2 Phosphatidylglycerol (ditetradecanoyl, n-C14:0) <=> cardiolipin (tetratetradecanoyl, n-C14:0) + Glycerol  (cytosol)
   Genes: ERR171271.contigs.RAST.CDS.56

18. palmitoyl-cardiolipin synthase (CLPNS160), EC 2.7.8.-
   2 Phosphatidylglycerol (dihexadecanoyl, n-C16:0) <=> cardiolipin (tetrahexadecanoyl, n-C16:0) + Glycerol  (cytosol)
   Genes: ERR171271.contigs.RAST.CDS.56

19. stearoyl-cardiolipin synthase (CLPNS180), EC 2.7.8.-
   2 Phosphatidylglycerol (dioctadecanoyl, n-C18:0) <=> cardiolipin (tetraoctadecanoyl, n-C18:0) + Glycerol  (cytosol)
   Genes: ERR171271.contigs.RAST.CDS.56

20. anteisopentadecanoyl-cardiolipin synthase (CLPNSAI15), EC 2.7.8.-
   2 Phosphatidylglycerol (12-methyl-tetradecanoyl, anteiso-C15) <=> cardiolipin (12-methyl-tetradecanoyl, anteiso-C15) + Glycerol  (cytosol)
   Genes: ERR171271.contigs.RAST.CDS.56

21. anteisoheptadecanoyl-cardiolipin synthase (CLPNSAI17), EC 2.7.8.-
   2 Phosphatidylglycerol (14-methyl-hexadecanoyl, anteiso-C17) <=> cardiolipin (14-methyl-hexadecanoyl, anteiso-C17) + Glycerol  (cytosol)
   Genes: ERR171271.contigs.RAST.CDS.56

22. isotetradecanoyl-cardiolipin synthase (CLPNSI14), EC 2.7.8.-
   2 Phosphatidylglycerol (12-methyltridecanoyl, iso-C14) <=> cardiolipin (12-methyl-tridecanoyl, iso-C14) + Glycerol  (cytosol)
   Genes: ERR171271.contigs.RAST.CDS.56

23. isopentadecanoyl-cardiolipin synthase (CLPNSI15), EC 2.7.8.-
   2 Phosphatidylglycerol (13-methyltetradecanoyl, iso-C15) <=> cardiolipin (13-methyl-tetradecanoyl, iso-C15) + Glycerol  (cytosol)
   Genes: ERR171271.contigs.RAST.CDS.56

24. isohexadecanoyl-cardiolipin synthase (CLPNSI16), EC 2.7.8.-
   2 Phosphatidylglycerol (14-methylpentadecanoyl, iso-C16) <=> cardiolipin (14-methyl-pentadecanoyl, iso-C16) + Glycerol  (cytosol)
   Genes: ERR171271.contigs.RAST.CDS.56

25. isoheptadecanoyl-cardiolipin synthase (CLPNSI17), EC 2.7.8.-
   2 Phosphatidylglycerol (15-methyl-hexadecanoyl, iso-C17) <=> cardiolipin (15-methyl-hexadecanoyl, iso-C17) + Glycerol  (cytosol)
   Genes: ERR171271.contigs.RAST.CDS.56

26. Glycerol Kinase (GLYK), EC 2.7.1.30
   ATP + Glycerol => ADP + Glycerol 3-phosphate + proton  (cytosol)
   Genes: ERR171271.contigs.RAST.CDS.2130

27. glycerol-3-phosphate acyltransferase (C12:0) (G3PAT120), EC 2.3.1.15
   Dodecanoyl-ACP (n-C12:0ACP) + Glycerol 3-phosphate => 1-acyl-sn-glycerol 3-phosphate(2-) + acyl carrier protein  (cytosol)
   Genes: ERR171271.contigs.RAST.CDS.2321 and ERR171271.contigs.RAST.CDS.1030

28. 1-tetradecanoyl-sn-glycerol 3-phosphate O-acyltransferase (n-C12:0) (AGPAT120), EC 2.3.1.51
   1-acyl-sn-glycerol 3-phosphate(2-) + Dodecanoyl-ACP (n-C12:0ACP) => acyl carrier protein + 1,2-didodecanoyl-sn-glycerol 3-phosphate  (cytosol)
   Genes: ERR171271.contigs.RAST.CDS.1978

29. CDP-diacylglycerol synthetase (n-C12:0) (DASYN120), EC 2.7.7.41
   CTP + proton + 1,2-didodecanoyl-sn-glycerol 3-phosphate => CDP-1,2-didodecanoylglycerol + Diphosphate  (cytosol)
   Genes: ERR171271.contigs.RAST.CDS.954

30. Phosphatidylglycerol synthase (n-C12:0) (PGSA120), EC 2.7.8.5
   CDP-1,2-didodecanoylglycerol + Glycerol 3-phosphate => CMP + proton + Phosphatidylglycerophosphate (didodecanoyl, n-C12:0)  (cytosol)
   Genes: ERR171271.contigs.RAST.CDS.3223 or ERR171271.contigs.RAST.CDS.1911

31. phosphatidylglycerol phosphate phosphatase (n-C14:0) (PGPP120), EC 3.1.3.27
   Water + Phosphatidylglycerophosphate (didodecanoyl, n-C12:0) => Phosphatidylglycerol (didodecanoyl, n-C12:0) + hydrogenphosphate  (cytosol)
   Genes: ERR171271.contigs.RAST.CDS.3086 or ERR171271.contigs.RAST.CDS.1182

32. Phosphatidylserine syntase (n-C12:0) (PSSA120), EC 2.7.8.8
   CDP-1,2-didodecanoylglycerol + L-serine => CMP + proton + phosphatidylserine (didodecanoyl, n-C12:0)  (cytosol)
   Genes: ERR171271.contigs.RAST.CDS.1349

33. Phosphatidylserine decarboxylase (n-C12:0) (PSD120), EC 4.1.1.65
   proton + phosphatidylserine (didodecanoyl, n-C12:0) => Carbon dioxide + phosphatidylethanolamine (didodecanoyl, n-C12:0)  (cytosol)
   Genes: ERR171271.contigs.RAST.CDS.1348

34. Lysophospholipase L1 (2-acylglycerophosphotidate, n-C12:0) (LPLIPAL1A120), EC 3.1.1.5
   1-acyl-sn-glycerol 3-phosphate(2-) + Water => laurate + Glycerol 3-phosphate + proton  (cytosol)
   Genes: ERR171271.contigs.RAST.CDS.3484 or ERR171271.contigs.RAST.CDS.1913

35. glycerol-3-phosphate acyltransferase (C14:0) (G3PAT140), EC 2.3.1.15
   Glycerol 3-phosphate + Myristoyl-ACP (n-C14:0ACP) => 1-tetradecanoyl-sn-glycerol 3-phosphate + acyl carrier protein  (cytosol)
   Genes: ERR171271.contigs.RAST.CDS.1030 and ERR171271.contigs.RAST.CDS.2321

36. 1-tetradecanoyl-sn-glycerol 3-phosphate O-acyltransferase (n-C14:0) (AGPAT140), EC 2.3.1.51
   1-tetradecanoyl-sn-glycerol 3-phosphate + Myristoyl-ACP (n-C14:0ACP) => acyl carrier protein + 1,2-ditetradecanoyl-sn-glycerol 3-phosphate  (cytosol)
   Genes: ERR171271.contigs.RAST.CDS.1978

37. Lysophospholipase L1 (2-acylglycerophosphotidate, n-C14:0) (LPLIPAL1A140), EC 3.1.1.5
   1-tetradecanoyl-sn-glycerol 3-phosphate + Water => Glycerol 3-phosphate + proton + tetradecanoate (n-C14:0)  (cytosol)
   Genes: ERR171271.contigs.RAST.CDS.1913 or ERR171271.contigs.RAST.CDS.3484

38. glycerol-3-phosphate acyltransferase (C14:1) (G3PAT141), EC 2.3.1.15
   Glycerol 3-phosphate + cis-tetradec-7-enoyl-[acyl-carrier protein] (n-C14:1) => 1-tetradec-7-enoyl-sn-glycerol 3-phosphate + acyl carrier protein  (cytosol)
   Genes: ERR171271.contigs.RAST.CDS.2321 and ERR171271.contigs.RAST.CDS.1030

39. 1-tetradec-7-enoyl-sn-glycerol 3-phosphate O-acyltransferase (n-C14:1) (AGPAT141), EC 2.3.1.51
   1-tetradec-7-enoyl-sn-glycerol 3-phosphate + cis-tetradec-7-enoyl-[acyl-carrier protein] (n-C14:1) => acyl carrier protein + 1,2-ditetradec-7-enoyl-sn-glycerol 3-phosphate  (cytosol)
   Genes: ERR171271.contigs.RAST.CDS.1978

40. CDP-diacylglycerol synthetase (n-C14:1) (DASYN141), EC 2.7.7.41
   CTP + proton + 1,2-ditetradec-7-enoyl-sn-glycerol 3-phosphate => CDP-1,2-ditetradec-7-enoylglycerol + Diphosphate  (cytosol)
   Genes: ERR171271.contigs.RAST.CDS.954

41. Phosphatidylglycerol synthase (n-C14:1) (PGSA141), EC 2.7.8.5
   CDP-1,2-ditetradec-7-enoylglycerol + Glycerol 3-phosphate => CMP + proton + Phosphatidylglycerophosphate (ditetradec-7-enoyl, n-C14:1)  (cytosol)
   Genes: ERR171271.contigs.RAST.CDS.3223 or ERR171271.contigs.RAST.CDS.1911

42. phosphatidylglycerol phosphate phosphatase (n-C14:1) (PGPP141), EC 3.1.3.27
   Water + Phosphatidylglycerophosphate (ditetradec-7-enoyl, n-C14:1) => Phosphatidylglycerol (ditetradec-7-enoyl, n-C14:1) + hydrogenphosphate  (cytosol)
   Genes: ERR171271.contigs.RAST.CDS.3086 or ERR171271.contigs.RAST.CDS.1182

43. Phosphatidylserine syntase (n-C14:1) (PSSA141), EC 2.7.8.8
   CDP-1,2-ditetradec-7-enoylglycerol + L-serine => CMP + proton + phosphatidylserine (ditetradec-7-enoyl, n-C14:1)  (cytosol)
   Genes: ERR171271.contigs.RAST.CDS.1349

44. Phosphatidylserine decarboxylase (n-C14:1) (PSD141), EC 4.1.1.65
   proton + phosphatidylserine (ditetradec-7-enoyl, n-C14:1) => Carbon dioxide + phosphatidylethanolamine (ditetradec-7-enoyl, n-C14:1)  (cytosol)
   Genes: ERR171271.contigs.RAST.CDS.1348

45. Lysophospholipase L1 (2-acylglycerophosphotidate, n-C14:1) (LPLIPAL1A141), EC 3.1.1.5
   1-tetradec-7-enoyl-sn-glycerol 3-phosphate + Water => Glycerol 3-phosphate + proton + tetradecenoate (n-C14:1)  (cytosol)
   Genes: ERR171271.contigs.RAST.CDS.1913 or ERR171271.contigs.RAST.CDS.3484

46. glycerol-3-phosphate acyltransferase (C16:0) (G3PAT160), EC 2.3.1.15
   Glycerol 3-phosphate + Palmitoyl-ACP (n-C16:0ACP) => 1-hexadecanoyl-sn-glycerol 3-phosphate + acyl carrier protein  (cytosol)
   Genes: ERR171271.contigs.RAST.CDS.1030 and ERR171271.contigs.RAST.CDS.2321

47. palmitoyl-1-acylglycerol-3-phosphate O-acyltransferase (ACOAAGPAT160), EC 2.3.1.51
   1-hexadecanoyl-sn-glycerol 3-phosphate + Palmitoyl-CoA (n-C16:0CoA) => Coenzyme A + 1,2-dihexadecanoyl-sn-glycerol 3-phosphate  (cytosol)
   Genes: ERR171271.contigs.RAST.CDS.1978

48. CDP-diacylglycerol synthetase (n-C16:0) (DASYN160), EC 2.7.7.41
   CTP + proton + 1,2-dihexadecanoyl-sn-glycerol 3-phosphate => CDP-1,2-dihexadecanoylglycerol + Diphosphate  (cytosol)
   Genes: ERR171271.contigs.RAST.CDS.954

49. Phosphatidylglycerol synthase (n-C16:0) (PGSA160), EC 2.7.8.5
   CDP-1,2-dihexadecanoylglycerol + Glycerol 3-phosphate => CMP + proton + Phosphatidylglycerophosphate (dihexadecanoyl, n-C16:0)  (cytosol)
   Genes: ERR171271.contigs.RAST.CDS.1911 or ERR171271.contigs.RAST.CDS.3223

50. phosphatidylglycerol phosphate phosphatase (n-C16:0) (PGPP160), EC 3.1.3.27
   Water + Phosphatidylglycerophosphate (dihexadecanoyl, n-C16:0) => Phosphatidylglycerol (dihexadecanoyl, n-C16:0) + hydrogenphosphate  (cytosol)
   Genes: ERR171271.contigs.RAST.CDS.3086 or ERR171271.contigs.RAST.CDS.1182

51. Phosphatidylserine syntase (n-C16:0) (PSSA160), EC 2.7.8.8
   CDP-1,2-dihexadecanoylglycerol + L-serine => CMP + proton + phosphatidylserine (dihexadecanoyl, n-C16:0)  (cytosol)
   Genes: ERR171271.contigs.RAST.CDS.1349

52. Phosphatidylserine decarboxylase (n-C16:0) (PSD160), EC 4.1.1.65
   proton + phosphatidylserine (dihexadecanoyl, n-C16:0) => Carbon dioxide + phosphatidylethanolamine (dihexadecanoyl, n-C16:0)  (cytosol)
   Genes: ERR171271.contigs.RAST.CDS.1348

53. 1-hexadecanoyl-sn-glycerol 3-phosphate O-acyltransferase (n-C16:0) (AGPAT160), EC 2.3.1.51
   1-hexadecanoyl-sn-glycerol 3-phosphate + Palmitoyl-ACP (n-C16:0ACP) => acyl carrier protein + 1,2-dihexadecanoyl-sn-glycerol 3-phosphate  (cytosol)
   Genes: ERR171271.contigs.RAST.CDS.1978

54. Lysophospholipase L1 (2-acylglycerophosphotidate, n-C16:0) (LPLIPAL1A160), EC 3.1.1.5
   1-hexadecanoyl-sn-glycerol 3-phosphate + Water => Glycerol 3-phosphate + proton + Hexadecanoate (n-C16:0)  (cytosol)
   Genes: ERR171271.contigs.RAST.CDS.3484 or ERR171271.contigs.RAST.CDS.1913

55. glycerol-3-phosphate acyltransferase (C16:1) (G3PAT161), EC 2.3.1.15
   Glycerol 3-phosphate + cis-hexadec-9-enoyl-[acyl-carrier protein] (n-C16:1) => 1-hexadec-9-enoyl-sn-glycerol 3-phosphate + acyl carrier protein  (cytosol)
   Genes: ERR171271.contigs.RAST.CDS.1030 and ERR171271.contigs.RAST.CDS.2321

56. 1-hexadec-7-enoyl-sn-glycerol 3-phosphate O-acyltransferase (n-C16:1) (AGPAT161), EC 2.3.1.51
   1-hexadec-9-enoyl-sn-glycerol 3-phosphate + cis-hexadec-9-enoyl-[acyl-carrier protein] (n-C16:1) => acyl carrier protein + 1,2-dihexadec-9-enoyl-sn-glycerol 3-phosphate  (cytosol)
   Genes: ERR171271.contigs.RAST.CDS.1978

57. CDP-diacylglycerol synthetase (n-C16:1) (DASYN161), EC 2.7.7.41
   CTP + proton + 1,2-dihexadec-9-enoyl-sn-glycerol 3-phosphate => CDP-1,2-dihexadec-9-enoylglycerol + Diphosphate  (cytosol)
   Genes: ERR171271.contigs.RAST.CDS.954

58. Phosphatidylglycerol synthase (n-C16:1) (PGSA161), EC 2.7.8.5
   CDP-1,2-dihexadec-9-enoylglycerol + Glycerol 3-phosphate => CMP + proton + Phosphatidylglycerophosphate (dihexadec-9-enoyl, n-C16:1)  (cytosol)
   Genes: ERR171271.contigs.RAST.CDS.3223 or ERR171271.contigs.RAST.CDS.1911

59. phosphatidylglycerol phosphate phosphatase (n-C16:1) (PGPP161), EC 3.1.3.27
   Water + Phosphatidylglycerophosphate (dihexadec-9-enoyl, n-C16:1) => Phosphatidylglycerol (dihexadec-9-enoyl, n-C16:1) + hydrogenphosphate  (cytosol)
   Genes: ERR171271.contigs.RAST.CDS.3086 or ERR171271.contigs.RAST.CDS.1182

60. Phosphatidylserine syntase (n-C16:1) (PSSA161), EC 2.7.8.8
   CDP-1,2-dihexadec-9-enoylglycerol + L-serine => CMP + proton + phosphatidylserine (dihexadec-9-enoyl, n-C16:1)  (cytosol)
   Genes: ERR171271.contigs.RAST.CDS.1349

61. Phosphatidylserine decarboxylase (n-C16:1) (PSD161), EC 4.1.1.65
   proton + phosphatidylserine (dihexadec-9-enoyl, n-C16:1) => Carbon dioxide + phosphatidylethanolamine (dihexadec-9enoyl, n-C16:1)  (cytosol)
   Genes: ERR171271.contigs.RAST.CDS.1348

62. Lysophospholipase L1 (2-acylglycerophosphotidate, n-C16:1) (LPLIPAL1A161), EC 3.1.1.5
   1-hexadec-9-enoyl-sn-glycerol 3-phosphate + Water => Glycerol 3-phosphate + proton + Hexadecenoate (n-C16:1)  (cytosol)
   Genes: ERR171271.contigs.RAST.CDS.1913 or ERR171271.contigs.RAST.CDS.3484

63. glycerol-3-phosphate acyltransferase (C18:0) (G3PAT180), EC 2.3.1.15
   Glycerol 3-phosphate + Octadecanoyl-ACP (n-C18:0ACP) => 1-octadecanoyl-sn-glycerol 3-phosphate + acyl carrier protein  (cytosol)
   Genes: ERR171271.contigs.RAST.CDS.2321 and ERR171271.contigs.RAST.CDS.1030

64. stearoyl-1-acylglycerol-3-phosphate O-acyltransferase (ACOAAGPAT180), EC 2.3.1.51
   1-octadecanoyl-sn-glycerol 3-phosphate + Stearoyl-CoA (n-C18:0CoA) => Coenzyme A + 1,2-dioctadecanoyl-sn-glycerol 3-phosphate  (cytosol)
   Genes: ERR171271.contigs.RAST.CDS.1978

65. CDP-diacylglycerol synthetase (n-C18:0) (DASYN180), EC 2.7.7.41
   CTP + proton + 1,2-dioctadecanoyl-sn-glycerol 3-phosphate => CDP-1,2-dioctadecanoylglycerol + Diphosphate  (cytosol)
   Genes: ERR171271.contigs.RAST.CDS.954

66. Phosphatidylglycerol synthase (n-C18:0) (PGSA180), EC 2.7.8.5
   CDP-1,2-dioctadecanoylglycerol + Glycerol 3-phosphate => CMP + proton + Phosphatidylglycerophosphate (dioctadecanoyl, n-C18:0)  (cytosol)
   Genes: ERR171271.contigs.RAST.CDS.3223 or ERR171271.contigs.RAST.CDS.1911

67. phosphatidylglycerol phosphate phosphatase (n-C18:0) (PGPP180), EC 3.1.3.27
   Water + Phosphatidylglycerophosphate (dioctadecanoyl, n-C18:0) => Phosphatidylglycerol (dioctadecanoyl, n-C18:0) + hydrogenphosphate  (cytosol)
   Genes: ERR171271.contigs.RAST.CDS.3086 or ERR171271.contigs.RAST.CDS.1182

68. Phosphatidylserine syntase (n-C18:0) (PSSA180), EC 2.7.8.8
   CDP-1,2-dioctadecanoylglycerol + L-serine => CMP + proton + phosphatidylserine (dioctadecanoyl, n-C18:0)  (cytosol)
   Genes: ERR171271.contigs.RAST.CDS.1349

69. Phosphatidylserine decarboxylase (n-C18:0) (PSD180), EC 4.1.1.65
   proton + phosphatidylserine (dioctadecanoyl, n-C18:0) => Carbon dioxide + phosphatidylethanolamine (dioctadecanoyl, n-C18:0)  (cytosol)
   Genes: ERR171271.contigs.RAST.CDS.1348

70. 1-octadecanoyl-sn-glycerol 3-phosphate O-acyltransferase (n-C18:0) (AGPAT180), EC 2.3.1.51
   1-octadecanoyl-sn-glycerol 3-phosphate + Octadecanoyl-ACP (n-C18:0ACP) => acyl carrier protein + 1,2-dioctadecanoyl-sn-glycerol 3-phosphate  (cytosol)
   Genes: ERR171271.contigs.RAST.CDS.1978

71. Lysophospholipase L1 (2-acylglycerophosphotidate, n-C18:0) (LPLIPAL1A180), EC 3.1.1.5
   1-octadecanoyl-sn-glycerol 3-phosphate + Water => Glycerol 3-phosphate + proton + octadecanoate (n-C18:0)  (cytosol)
   Genes: ERR171271.contigs.RAST.CDS.1913 or ERR171271.contigs.RAST.CDS.3484

72. glycerol-3-phosphate acyltransferase (C18:1) (G3PAT181), EC 2.3.1.15
   Glycerol 3-phosphate + cis-octadec-11-enoyl-[acyl-carrier protein] (n-C18:1) => 1-octadec-11-enoyl-sn-glycerol 3-phosphate + acyl carrier protein  (cytosol)
   Genes: ERR171271.contigs.RAST.CDS.2321 and ERR171271.contigs.RAST.CDS.1030

73. 1-octadec-7-enoyl-sn-glycerol 3-phosphate O-acyltransferase (n-C18:1) (AGPAT181), EC 2.3.1.51
   1-octadec-11-enoyl-sn-glycerol 3-phosphate + cis-octadec-11-enoyl-[acyl-carrier protein] (n-C18:1) => acyl carrier protein + 1,2-dioctadec-11-enoyl-sn-glycerol 3-phosphate  (cytosol)
   Genes: ERR171271.contigs.RAST.CDS.1978

74. CDP-diacylglycerol synthetase (n-C18:1) (DASYN181), EC 2.7.7.41
   CTP + proton + 1,2-dioctadec-11-enoyl-sn-glycerol 3-phosphate => CDP-1,2-dioctadec-11-enoylglycerol + Diphosphate  (cytosol)
   Genes: ERR171271.contigs.RAST.CDS.954

75. Phosphatidylglycerol synthase (n-C18:1) (PGSA181), EC 2.7.8.5
   CDP-1,2-dioctadec-11-enoylglycerol + Glycerol 3-phosphate => CMP + proton + Phosphatidylglycerophosphate (dioctadec-11-enoyl, n-C18:1)  (cytosol)
   Genes: ERR171271.contigs.RAST.CDS.1911 or ERR171271.contigs.RAST.CDS.3223

76. phosphatidylglycerol phosphate phosphatase (n-C18:1) (PGPP181), EC 3.1.3.27
   Water + Phosphatidylglycerophosphate (dioctadec-11-enoyl, n-C18:1) => Phosphatidylglycerol (dioctadec-11-enoyl, n-C18:1) + hydrogenphosphate  (cytosol)
   Genes: ERR171271.contigs.RAST.CDS.1182 or ERR171271.contigs.RAST.CDS.3086

77. Phosphatidylserine syntase (n-C18:1) (PSSA181), EC 2.7.8.8
   CDP-1,2-dioctadec-11-enoylglycerol + L-serine => CMP + proton + phosphatidylserine (dioctadec-11-enoyl, n-C18:1)  (cytosol)
   Genes: ERR171271.contigs.RAST.CDS.1349

78. Phosphatidylserine decarboxylase (n-C18:1) (PSD181), EC 4.1.1.65
   proton + phosphatidylserine (dioctadec-11-enoyl, n-C18:1) => Carbon dioxide + phosphatidylethanolamine (dioctadec-11-enoyl, n-C18:1)  (cytosol)
   Genes: ERR171271.contigs.RAST.CDS.1348

79. Lysophospholipase L1 (2-acylglycerophosphotidate, n-C18:1) (LPLIPAL1A181), EC 3.1.1.5
   1-octadec-11-enoyl-sn-glycerol 3-phosphate + Water => Glycerol 3-phosphate + proton + octadecenoate (n-C18:1)  (cytosol)
   Genes: ERR171271.contigs.RAST.CDS.1913 or ERR171271.contigs.RAST.CDS.3484

80. anteisopentadecanoyl-glycerol-3-phosphate O-acyltransferase (G3PATAI15), EC 2.3.1.15
   fa4coa,Anteiso-C15:0 CoA Anteisopentadecanoyl-CoA + Glycerol 3-phosphate + proton => 1-anteisopentadecanoyl-sn-glycerol 3-phosphate (12-methyl-tetradecanoyl, anteiso-C15) + Coenzyme A  (cytosol)
   Genes: ERR171271.contigs.RAST.CDS.1030 and ERR171271.contigs.RAST.CDS.2321

81. anteisopentadecanoyl-1-acylglycerol-3-phosphate O-acyltransferase (ACOAAGPATAI15), EC 2.3.1.51
   1-anteisopentadecanoyl-sn-glycerol 3-phosphate (12-methyl-tetradecanoyl, anteiso-C15) + fa4coa,Anteiso-C15:0 CoA Anteisopentadecanoyl-CoA => Coenzyme A + proton + 1,2-dianteisopentadecanoyl-sn-glycerol 3-phosphate (12-methyl-tetradecanoyl, anteiso-C15)  (cytosol)
   Genes: ERR171271.contigs.RAST.CDS.1978

82. anteisopentadecanoyl-phosphatidate cytidylyltransferase (DASYNAI15), EC 2.7.7.41
   CTP + proton + 1,2-dianteisopentadecanoyl-sn-glycerol 3-phosphate (12-methyl-tetradecanoyl, anteiso-C15) => CDP-1,2-dianteisopentadecanoylglycerol (12-methyl-tetradecanoyl, anteiso-C15) + Diphosphate  (cytosol)
   Genes: ERR171271.contigs.RAST.CDS.954

83. anteisopentadecanoyl-CDPdiacylglycerolsn-glycerol-3-phosphate 3-phosphatidyltransferase (PGSAAI15), EC 2.7.8.5
   CDP-1,2-dianteisopentadecanoylglycerol (12-methyl-tetradecanoyl, anteiso-C15) + Glycerol 3-phosphate => CMP + proton + Phosphatidylglycerophosphate (12-methyl-tetradecanoyl, anteiso-C15)  (cytosol)
   Genes: ERR171271.contigs.RAST.CDS.1911 or ERR171271.contigs.RAST.CDS.3223

84. anteisopentadecanoyl-Phosphatidylglycerophosphate phosphohydrolase (PGPPAI15), EC 3.1.3.27
   Water + Phosphatidylglycerophosphate (12-methyl-tetradecanoyl, anteiso-C15) => Phosphatidylglycerol (12-methyl-tetradecanoyl, anteiso-C15) + hydrogenphosphate  (cytosol)
   Genes: ERR171271.contigs.RAST.CDS.3086 or ERR171271.contigs.RAST.CDS.1182

85. anteisopentadecanoyl-CDPdiacylglycerol-serine O-phosphatidyltransferase (PSSAAI15), EC 2.7.8.8
   CDP-1,2-dianteisopentadecanoylglycerol (12-methyl-tetradecanoyl, anteiso-C15) + L-serine => CMP + proton + Phosphatidylserine (12-methyl-tetradecanoyl, anteiso-C15)  (cytosol)
   Genes: ERR171271.contigs.RAST.CDS.1349

86. anteisopentadecanoyl-phosphatidylserine decarboxylase (PSDAI15), EC 4.1.1.65
   proton + Phosphatidylserine (12-methyl-tetradecanoyl, anteiso-C15) => Carbon dioxide + Phosphatidylethanolamine (12-methyl-tetradecanoyl, anteiso-C15)  (cytosol)
   Genes: ERR171271.contigs.RAST.CDS.1348

87. anteisoheptadecanoyl-glycerol-3-phosphate O-acyltransferase (G3PATAI17), EC 2.3.1.15
   fa12coa,Anteiso-C17:0 CoA Anteisoheptadecanoyl-CoA + Glycerol 3-phosphate => 1-anteisoheptadecanoyl-sn-glycerol 3-phosphate (14-methyl-hexadecanoyl, anteiso-C17) + Coenzyme A  (cytosol)
   Genes: ERR171271.contigs.RAST.CDS.2321 and ERR171271.contigs.RAST.CDS.1030

88. anteisoheptadecanoyl-1-acylglycerol-3-phosphate O-acyltransferase (ACOAAGPATAI17), EC 2.3.1.51
   1-anteisoheptadecanoyl-sn-glycerol 3-phosphate (14-methyl-hexadecanoyl, anteiso-C17) + fa12coa,Anteiso-C17:0 CoA Anteisoheptadecanoyl-CoA => Coenzyme A + 1,2-dianteisoheptadecanoyl-sn-glycerol 3-phosphate (14-methyl-hexadecanoyl, anteiso-C17)  (cytosol)
   Genes: ERR171271.contigs.RAST.CDS.1978